Metabolic network rhea_DROME of Drosophila melanogaster (Fruit fly): one group of reactions.

- histidine decarboxylase: L-histidine + H(+) <=> CO2 + histamine [generic compartment 1]. Genes: Hdc
- ornithine decarboxylase: putrescine + CO2 <=> H(+) + L-ornithine [generic compartment 1]. Genes: Odc1 or Odc2
- uroporphyrinogen decarboxylase: 4 CO2 + coproporphyrinogen III <=> 4 H(+) + uroporphyrinogen III [generic compartment 1]. Genes: Urod
- phosphoribosylaminoimidazole carboxylase: 5-amino-1-(5-phospho-beta-D-ribosyl)imidazole + CO2 <=> H(+) + 5-amino-1-(5-phospho-D-ribosyl)imidazole-4-carboxylate [generic compartment 1]. Genes: Paics
- GTP 3',8-cyclase: (8S)-3',8-cyclo-7,8-dihydroguanosine 5'-triphosphate + 5'-deoxyadenosine + A + L-methionine <=> GTP + AH2 + S-adenosyl-L-methionine [generic compartment 1]. Genes: Mocs1
- 3,4-dihydroxyphenylacetaldehyde synthase: CO2 + 3,4-dihydroxyphenylacetaldehyde + NH4(+) + H2O2 <=> L-dopa + H(+) + O2 + H2O [generic compartment 1]. Genes: amd
- orotidine-5'-phosphate decarboxylase: orotidine 5'-phosphate + H(+) <=> UMP + CO2 [generic compartment 1]. Genes: r-l
- phosphoenolpyruvate carboxykinase (GTP): GDP + CO2 + phosphoenolpyruvate <=> GTP + oxaloacetate [generic compartment 1]. Genes: Pepck1
- sphinganine-1-phosphate aldolase: sphinganine 1-phosphate <=> phosphoethanolamine + hexadecanal [generic compartment 1]. Genes: Sply
- fructose-bisphosphate aldolase: beta-D-fructose 1,6-bisphosphate <=> D-glyceraldehyde 3-phosphate + dihydroxyacetone phosphate [generic compartment 1]. Genes: Ald1
- aromatic-L-amino-acid decarboxylase: 5-hydroxy-L-tryptophan + H(+) <=> CO2 + serotonin [generic compartment 1]. Genes: Ddc
- adenosylmethionine decarboxylase: S-adenosyl 3-(methylsulfanyl)propylamine + CO2 <=> S-adenosyl-L-methionine + H(+) [generic compartment 1]. Genes: SamDC
- aromatic-L-amino-acid decarboxylase: CO2 + dopamine <=> L-dopa + H(+) [generic compartment 1]. Genes: Ddc
- glutamate decarboxylase: CO2 + 4-aminobutanoate <=> H(+) + L-glutamate [generic compartment 1]. Genes: Gad1

Group: Lyases: carbon-carbon lyases (EC 4.1)
